Organism: Leucocoprinus leucothites. Proteins placed by automatic annotation (unreviewed entries).

Other members. Genes: D9756_000541 (A0A8H5LNF5)

Pathway: iron-sulfur cluster biosynthesis (cofactor biosynthesis) in Leucocoprinus leucothites.
